MapMan bin: Chromatin organisation > DNA methylation > cytosine methylation reader activities > methylation reader (MBD1-4/12)
Species: Fragaria vesca
Database: MapMan bin assignment (PLAZA 5.0)
Identifier: 12.5.4.1
Parent bin: Chromatin organisation > DNA methylation > cytosine methylation reader activities

Genes assigned to this bin (2):
- FvH4_2g24220
- FvH4_4g06240
